ABC transporters - Campylobacter jejuni subsp. jejuni NCTC 11168 = ATCC 700819
KEGG pathway cje02010
Organism: Campylobacter jejuni subsp. jejuni NCTC 11168 = ATCC 700819 (Prokaryotes > Bacteria > Campylobacterota > Campylobacter)
Derived from the reference map by orthology, which does not show that the pathway is active here.
Class: Environmental Information Processing > Membrane transport

The ATP-binding cassette (ABC) transporters form one of the largest known protein families, and are widespread in bacteria, archaea, and eukaryotes. They couple ATP hydrolysis to active transport of a wide variety of substrates such as ions, sugars, lipids, sterols, peptides, proteins, and drugs. The structure of a prokaryotic ABC transporter usually consists of three components; typically two integral membrane proteins each having six transmembrane segments, two peripheral proteins that bind and hydrolyze ATP, and a periplasmic (or lipoprotein) substrate-binding protein. Many of the genes for the three components form operons as in fact observed in many bacterial and archaeal genomes. On the other hand, in a typical eukaryotic ABC transporter, the membrane spanning protein and the ATP-binding protein are fused, forming a multi-domain protein with the membrane-spanning domain (MSD) and the nucleotide-binding domain (NBD).

## Interactions and regulation (reference wiring, genes placed by orthology)
* Key: -> activation, -| inhibition, => induced expression, =| repressed expression, --- binding, -+- dissociation, ..> indirect effect, -/- lost interaction, ... state change.
* Orthophosphate is linked to the complex of pstB + pstA + pstC + pstS (relation type not given)
* Tungstate is linked to the complex of Cj1538c [tupC] + Cj1539c [tupB] + Cj1540 [tupA] (relation type not given)
* Capsular polysaccharide is linked to the complex of kpsM + kpsT + kpsE (relation type not given)
* L-Aspartate/L-Glutamate/L-Glutamine is linked to the complex of peb1A + Cj0919c [peb1B]/Cj0920c [peb1B] + pebC (relation type not given)
* Fe3+ is linked to the complex of cfbpC + cfbpB + cfbpA (relation type not given)
* Molybdate is linked to the complex of modC + modB + modA (relation type not given)
* Lipoprotein is linked to Cj0941c [lolC_E_F] (relation type not given)
* L-Arginine/L-Lysine/L-Histidine is linked to the complex of hisJ + Cj0901 [artQ] + glnQ (relation type not given)
* Lipopolysaccharide is linked to the complex of Cj0669 [lptB] + Cj0313 [lptG] + Cj0826 [lptF] (relation type not given)
* L-Valine/L-Leucine/L-Isoleucine is linked to the complex of livF + livG + livM + livH + livK/livJ (relation type not given)
* D-Methionine is linked to the complex of Cj0774c [metN] + Cj0773c [metI] + Cj0771c [metQ] (relation type not given)
* Phospholipid is linked to the complex of iamA + iamB + Cj1372 [mlaC] + Cj1648 [mlaD] (relation type not given)
* Zinc cation is linked to the complex of Cj0142c [znuC] + Cj0141c [znuB] + Cj0143c [znuA] (relation type not given)

## Genes
* livG (Cj1015c): branched-chain amino acid transport system ATP-binding protein [K01995]
* livF (Cj1014c): branched-chain amino acid transport system ATP-binding protein [K01996]
* livH (Cj1017c): branched-chain amino acid transport system permease protein [K01997]
* livM (Cj1016c): branched-chain amino acid transport system permease protein [K01998]
* livK (Cj1018c): branched-chain amino acid transport system substrate-binding protein [K01999]
* livJ (Cj1019c): branched-chain amino acid transport system substrate-binding protein [K01999]
* cfbpC (Cj0173c): iron(III) transport system ATP-binding protein [K02010; EC 7.2.2.7]
* cfbpB (Cj0174c): iron(III) transport system permease protein [K02011]
* cfbpA (Cj0175c): iron(III) transport system substrate-binding protein [K02012]
* modC (Cj0300c): molybdate transport system ATP-binding protein [K02017; EC 7.3.2.5]
* modB (Cj0301c): molybdate transport system permease protein [K02018]
* modA (Cj0303c): molybdate transport system substrate-binding protein [K02020]
* pstB (Cj0616): phosphate transport system ATP-binding protein [K02036; EC 7.3.2.1]
* pstC (Cj0614): phosphate transport system permease protein [K02037]
* pstA (Cj0615): phosphate transport system permease protein [K02038]
* pstS (Cj0613): phosphate transport system substrate-binding protein [K02040]
* iamA (Cj1647): phospholipid/cholesterol/gamma-HCH transport system ATP-binding protein [K02065]
* iamB (Cj1646): phospholipid/cholesterol/gamma-HCH transport system permease protein [K02066]
* Cj1648: phospholipid/cholesterol/gamma-HCH transport system substrate-binding protein [K02067]
* Cj0774c: D-methionine transport system ATP-binding protein [K02071]
* Cj0773c: D-methionine transport system permease protein [K02072]
* Cj0771c: NLPA family lipoprotein [K02073]
* Cj0607: macrolide transport system ATP-binding/permease protein [K05685; EC 7.6.2.-]
* Cj1540: tungstate transport system substrate-binding protein [K05772]
* Cj1539c: tungstate transport system permease protein [K05773]
* Cj1587c: multidrug/microcin transport system ATP-binding/permease protein [K06159]
* Cj1538c: tungstate transport system ATP-binding protein [K06857; EC 7.3.2.6]
* Cj0669: lipopolysaccharide export system ATP-binding protein [K06861; EC 7.5.2.5]
* Cj0826: lipopolysaccharide export system permease protein [K07091]
* Cj1372: phospholipid transport system substrate-binding protein [K07323]
* kpsM (Cj1448c): capsular polysaccharide transport system permease protein [K09688]
* kpsT (Cj1447c): capsular polysaccharide transport system ATP-binding protein [K09689; EC 7.6.2.12]
* Cj0941c: lipoprotein-releasing system permease protein [K09808]
* Cj1276c: cell division transport system permease protein [K09811]
* Cj1277c: cell division transport system ATP-binding protein [K09812]
* Cj0143c: zinc transport system substrate-binding protein [K09815]
* Cj0141c: zinc transport system permease protein [K09816]
* Cj0142c: zinc transport system ATP-binding protein [K09817; EC 7.2.2.20]
* peb1A (Cj0921c): aspartate/glutamate/glutamine transport system substrate-binding protein [K10039]
* Cj0919c: aspartate/glutamate/glutamine transport system permease protein [K10040]
* Cj0920c: aspartate/glutamate/glutamine transport system permease protein [K10040]
* pebC (Cj0922c): aspartate/glutamate/glutamine transport system ATP-binding protein [K10041; EC 7.4.2.1]
* kpsE (Cj1445c): capsular polysaccharide transport system permease protein [K10107]
* msbA (Cj0803): ATP-binding cassette, subfamily B, bacterial MsbA [K11085; EC 7.5.2.6]
* Cj0313: lipopolysaccharide export system permease protein [K11720]
* Cj0901: arginine/lysine/histidine transport system permease protein [K17077]
* hisJ (Cj0734c): arginine/lysine/histidine transporter system substrate-binding protein [K23059]
* glnQ (Cj0902): arginine/lysine/histidine transport system ATP-binding protein [K23060; EC 7.4.2.1]
